MapMan bin: Protein translocation > nucleus > nucleocytoplasmic transport > nuclear pore complex (NPC) > inner ring > scaffold nucleoporin (CPR5)
Species: Fragaria vesca
Database: MapMan bin assignment (PLAZA 5.0)
Identifier: 23.5.1.1.2.4
Parent bin: Protein translocation > nucleus > nucleocytoplasmic transport > nuclear pore complex (NPC) > inner ring

Genes assigned to this bin (2):
- FvH4_1g22140
- FvH4_1g24620
